Fatty acid elongation in Mycobacterium gastri
Subsystem of 1777.3 (emmamglass/ProbioticsAndWomensHealth), a genome-scale metabolic model of Mycobacterium gastri. It holds 19 reactions and 56 genes.
The model file names no subsystems; reactions are grouped by the subsystem or pathway that their identifiers have in BiGG, VMH, KEGG or MetaCyc, so a group may be only a fragment of its pathway.
Identifiers like mkn:MKAN_07495 are KEGG genes, often of other species, which seem to stand in for this genome's matching genes.

1. 3-ketoacyl-CoA thiolase (rxn19982_c), EC 2.3.1.16
   3-Oxododecanoyl-CoA + CoA ⇌ Acetyl-CoA + Decanoyl-CoA  (cytosol)
   Genes: mkn:MKAN_07495 or mkn:MKAN_24925 or mkn:MKAN_10280 or mkn:MKAN_09965

2. Acetyl-Coa C-Acyltransferase, Putative / 3-Ketoacyl-Coa Thiolase, Putative (rxn19980_c), EC 2.3.1.16, 2.3.1.9
   Butyryl-CoA + Acetyl-CoA ⇌ 3-Oxohexanoyl-CoA + CoA  (cytosol)
   Genes: mkn:MKAN_11775 or mkn:MKAN_07495 or mkn:MKAN_24925 or bhz:ACR54_02418 or mkn:MKAN_00595 or mkn:MKAN_09630 or mkn:MKAN_10280 or mkn:MKAN_09965 or mkn:MKAN_09280 or dgi:Desgi_1151 or mkn:MKAN_06265 or mmae:MMARE11_43600 or nno:NONO_c37230 or ntp:CRH09_19100 or reh:H16_A2148 or aab:A4R43_07105 or barc:AOA65_0022 or mkn:MKAN_11900 or abf:AMK58_22500 or mkn:MKAN_12005 or mkn:MKAN_06115 or sjp:SJA_C1-02090 or mkn:MKAN_08155 or mmi:MMAR_4547 or mkn:MKAN_16785

3. 3-Hydroxyacyl-Coa Dehydrogenase (C6:0) (rxn34734_c), EC 1.1.1.211, 1.1.1.35
   NADH + H+ + 3-Oxohexanoyl-CoA ⇌ NAD + (S)-Hydroxyhexanoyl-CoA  (cytosol)
   Genes: mkn:MKAN_09625 or cbw:RR42_s3042

4. Enoyl-Coa Hydratase (C6:0) (rxn34728_c), EC 4.2.1.-, 4.2.1.17, 4.2.1.74
   (S)-Hydroxyhexanoyl-CoA ⇌ H2O + (2E)-Hexenoyl-CoA  (cytosol)
   Genes: mkn:MKAN_13990 or mkn:MKAN_10100 or mkn:MKAN_25500 or mxe:MYXE_17250 or mkn:MKAN_23265 or mabl:MMASJCM_0779 or mkn:MKAN_10305 or dex:HWD60_13890 or mli:MULP_01082 or mkn:MKAN_16625 or mkn:MKAN_29055 or mkn:MKAN_11740 or mkn:MKAN_00875 or mkn:MKAN_13465 or mkn:MKAN_24845 or mkn:MKAN_08175 or mkn:MKAN_19500 or sok:D0B54_16600 or mkn:MKAN_18175 or mkn:MKAN_27170 or mkn:MKAN_16660 or mkn:MKAN_09340 or mkn:MKAN_09625 or mkn:MKAN_11935 or mkn:MKAN_08170 or mkn:MKAN_11570 or mye:AB431_01850 or mkn:MKAN_08900 or mkn:MKAN_19490 or mkn:MKAN_07455

5. 3-ketoacyl-CoA thiolase (rxn19979_c), EC 2.3.1.155, 2.3.1.16
   3-Oxopalmitoyl-CoA + CoA ⇌ Acetyl-CoA + Myristoyl-CoA  (cytosol)
   Genes: mkn:MKAN_07495 or mkn:MKAN_24925 or mkn:MKAN_10280 or mkn:MKAN_09965

6. Acetyl-Coa C-Acyltransferase, Putative / 3-Ketoacyl-Coa Thiolase, Putative (rxn19989_c), EC 2.3.1.16
   Acetyl-CoA + Hexanoyl-CoA ⇌ 3-Oxooctanoyl-CoA + CoA  (cytosol)
   Genes: mkn:MKAN_07495 or mkn:MKAN_24925 or mkn:MKAN_10280 or mkn:MKAN_09965

7. 3-Hydroxyacyl-Coa Dehydrogenase (C8:0) (rxn34735_c), EC 1.1.1.211, 1.1.1.35
   NADH + H+ + 3-Oxooctanoyl-CoA ⇌ NAD + (S)-Hydroxyoctanoyl-CoA  (cytosol)
   Genes: mkn:MKAN_09625 or cbw:RR42_s3042

8. Enoyl-Coa Hydratase (C8:0) (rxn34729_c), EC 4.2.1.17, 4.2.1.74
   (S)-Hydroxyoctanoyl-CoA ⇌ H2O + (2E)-Octenoyl-CoA  (cytosol)
   Genes: mkn:MKAN_13990 or mkn:MKAN_10100 or mkn:MKAN_25500 or mxe:MYXE_17250 or mkn:MKAN_23265 or mabl:MMASJCM_0779 or mkn:MKAN_10305 or dex:HWD60_13890 or mli:MULP_01082 or mkn:MKAN_16625 or mkn:MKAN_29055 or mkn:MKAN_11740 or mkn:MKAN_00875 or mkn:MKAN_13465 or mkn:MKAN_24845 or mkn:MKAN_08175 or mkn:MKAN_19500 or sok:D0B54_16600 or mkn:MKAN_18175 or mkn:MKAN_27170 or mkn:MKAN_16660 or mkn:MKAN_09340 or mkn:MKAN_09625 or mkn:MKAN_11935 or mkn:MKAN_08170 or mkn:MKAN_11570 or mye:AB431_01850 or mkn:MKAN_08900 or mkn:MKAN_19490 or mkn:MKAN_07455

9. 3-ketoacyl-CoA thiolase (rxn19986_c), EC 2.3.1.16
   3-Oxotetradecanoyl-CoA + CoA ⇌ Acetyl-CoA + Lauroyl-CoA  (cytosol)
   Genes: mkn:MKAN_07495 or mkn:MKAN_24925 or mkn:MKAN_10280 or mkn:MKAN_09965

10. 3-ketoacyl-CoA thiolase (rxn19988_c), EC 2.3.1.16
   3-Oxodecanoyl-CoA + CoA ⇌ Acetyl-CoA + Octanoyl-CoA  (cytosol)
   Genes: mkn:MKAN_07495 or mkn:MKAN_24925 or mkn:MKAN_10280 or mkn:MKAN_09965

11. (3S)-3-Hydroxyacyl-CoA hydro-lyase (rxn06216_c), EC 4.2.1.-, 4.2.1.134, 4.2.1.17
   (S)-3-Hydroxyacyl-CoA ⇌ H2O + trans-2-Enoyl-CoA  (cytosol)
   Genes: dex:HWD60_13890

12. 3-Hydroxyacyl-Coa Dehydrogenase (C12:0) (rxn34737_c), EC 1.1.1.211, 1.1.1.35
   NADH + H+ + 3-Oxododecanoyl-CoA ⇌ NAD + (S)-3-Hydroxydodecanoyl-CoA  (cytosol)
   Genes: mkn:MKAN_09625 or cbw:RR42_s3042

13. Enoyl-Coa Hydratase (C12:0) (rxn34731_c), EC 4.2.1.17, 4.2.1.74
   (S)-3-Hydroxydodecanoyl-CoA ⇌ H2O + (2E)-Dodecenoyl-CoA  (cytosol)
   Genes: mkn:MKAN_13990 or mkn:MKAN_10100 or mkn:MKAN_25500 or mxe:MYXE_17250 or mkn:MKAN_23265 or mabl:MMASJCM_0779 or mkn:MKAN_10305 or dex:HWD60_13890 or mli:MULP_01082 or mkn:MKAN_16625 or mkn:MKAN_29055 or mkn:MKAN_11740 or mkn:MKAN_00875 or mkn:MKAN_13465 or mkn:MKAN_24845 or mkn:MKAN_08175 or mkn:MKAN_19500 or sok:D0B54_16600 or mkn:MKAN_18175 or mkn:MKAN_27170 or mkn:MKAN_16660 or mkn:MKAN_09340 or mkn:MKAN_09625 or mkn:MKAN_11935 or mkn:MKAN_08170 or mkn:MKAN_11570 or mye:AB431_01850 or mkn:MKAN_08900 or mkn:MKAN_19490 or mkn:MKAN_07455

14. 3-Hydroxyacyl-Coa Dehydrogenase (C14:0) (rxn34738_c), EC 1.1.1.211, 1.1.1.35
   NADH + H+ + 3-Oxotetradecanoyl-CoA ⇌ NAD + (S)-3-Hydroxytetradecanoyl-CoA  (cytosol)
   Genes: mkn:MKAN_09625 or cbw:RR42_s3042

15. Enoyl-Coa Hydratase (C14:0) (rxn34732_c), EC 4.2.1.17, 4.2.1.74
   (S)-3-Hydroxytetradecanoyl-CoA ⇌ H2O + (2E)-Tetradecenoyl-CoA  (cytosol)
   Genes: mkn:MKAN_13990 or mkn:MKAN_10100 or mkn:MKAN_25500 or mxe:MYXE_17250 or mkn:MKAN_23265 or mabl:MMASJCM_0779 or mkn:MKAN_10305 or dex:HWD60_13890 or mli:MULP_01082 or mkn:MKAN_16625 or mkn:MKAN_29055 or mkn:MKAN_11740 or mkn:MKAN_00875 or mkn:MKAN_13465 or mkn:MKAN_24845 or mkn:MKAN_08175 or mkn:MKAN_19500 or sok:D0B54_16600 or mkn:MKAN_18175 or mkn:MKAN_27170 or mkn:MKAN_16660 or mkn:MKAN_09340 or mkn:MKAN_09625 or mkn:MKAN_11935 or mkn:MKAN_08170 or mkn:MKAN_11570 or mye:AB431_01850 or mkn:MKAN_08900 or mkn:MKAN_19490 or mkn:MKAN_07455

16. 3-Hydroxyacyl-Coa Dehydrogenase (C16:0) (rxn34739_c), EC 1.1.1.211, 1.1.1.35
   NADH + H+ + 3-Oxopalmitoyl-CoA ⇌ NAD + (S)-3-Hydroxyhexadecanoyl-CoA  (cytosol)
   Genes: mkn:MKAN_09625 or cbw:RR42_s3042

17. Enoyl-Coa Hydratase (C16:0) (rxn34733_c), EC 4.2.1.17, 4.2.1.74
   (S)-3-Hydroxyhexadecanoyl-CoA ⇌ H2O + (2E)-Hexadecenoyl-CoA  (cytosol)
   Genes: mkn:MKAN_13990 or mkn:MKAN_10100 or mkn:MKAN_25500 or mxe:MYXE_17250 or mkn:MKAN_23265 or mabl:MMASJCM_0779 or mkn:MKAN_10305 or dex:HWD60_13890 or mli:MULP_01082 or mkn:MKAN_16625 or mkn:MKAN_29055 or mkn:MKAN_11740 or mkn:MKAN_00875 or mkn:MKAN_13465 or mkn:MKAN_24845 or mkn:MKAN_08175 or mkn:MKAN_19500 or sok:D0B54_16600 or mkn:MKAN_18175 or mkn:MKAN_27170 or mkn:MKAN_16660 or mkn:MKAN_09340 or mkn:MKAN_09625 or mkn:MKAN_11935 or mkn:MKAN_08170 or mkn:MKAN_11570 or mye:AB431_01850 or mkn:MKAN_08900 or mkn:MKAN_19490 or mkn:MKAN_07455

18. 3-Hydroxyacyl-Coa Dehydrogenase (C10:0) (rxn34736_c), EC 1.1.1.211, 1.1.1.35
   NADH + H+ + 3-Oxodecanoyl-CoA ⇌ NAD + (S)-Hydroxydecanoyl-CoA  (cytosol)
   Genes: cbw:RR42_s3042

19. Enoyl-Coa Hydratase (C10:0) (rxn34730_c), EC 4.2.1.17, 4.2.1.74
   (S)-Hydroxydecanoyl-CoA ⇌ H2O + (2E)-Decenoyl-CoA  (cytosol)
   Genes: mkn:MKAN_13990 or mkn:MKAN_10100 or mkn:MKAN_25500 or mxe:MYXE_17250 or mkn:MKAN_23265 or mabl:MMASJCM_0779 or mkn:MKAN_10305 or dex:HWD60_13890 or mli:MULP_01082 or mkn:MKAN_16625 or mkn:MKAN_29055 or mkn:MKAN_11740 or mkn:MKAN_00875 or mkn:MKAN_13465 or mkn:MKAN_24845 or mkn:MKAN_08175 or mkn:MKAN_19500 or sok:D0B54_16600 or mkn:MKAN_18175 or mkn:MKAN_27170 or mkn:MKAN_16660 or mkn:MKAN_09340 or mkn:MKAN_09625 or mkn:MKAN_11935 or mkn:MKAN_08170 or mkn:MKAN_11570 or mye:AB431_01850 or mkn:MKAN_08900 or mkn:MKAN_19490 or mkn:MKAN_07455